Carbohydrate-active enzymes of one genome, by CAZy family (locus or protein name [GenBank protein]).
Glycoside Hydrolases (GH) in 281 proteins; GlycosylTransferases (GT) in 101 proteins; Polysaccharide Lyases (PL) in 23 proteins; Carbohydrate Esterases (CE) in 24 proteins; Carbohydrate-Binding Modules (CBM) in 44 proteins

GH2 (27): KP721_23080 [UYU86022.1]; KP721_14335 [UYU84385.1]; KP721_01485 [UYU86493.1]; KP721_17115 [UYU84912.1]; KP721_04350 [UYU87025.1]; KP721_17345 [UYU84957.1]; KP721_08140 [UYU87745.1]; KP721_20665 [UYU85562.1]; KP721_17110 [UYU84911.1]; KP721_14655 [UYU84448.1]; KP721_23310 [UYU86065.1]; KP721_06960 [UYU87522.1]; KP721_21465 [UYU85719.1]; KP721_18490 [UYU85165.1]; KP721_13015 [UYU84136.1]; KP721_02515 [UYU86684.1]; KP721_15160 [UYU84541.1]; KP721_14760 [UYU84468.1]; KP721_02930 [UYU86760.1]; KP721_08115 [UYU87742.1]; KP721_20615 [UYU85552.1]; KP721_15250 [UYU84557.1]; KP721_07990 [UYU87717.1]; KP721_20620 [UYU85553.1]; KP721_06920 [UYU87515.1]; KP721_13420 [UYU84209.1]; KP721_01470 [UYU86490.1]
GH2+CBM32 (3): KP721_10505 [UYU88189.1]; KP721_23640 [UYU86130.1]; KP721_21340 [UYU85694.1]
GH3 (10): KP721_06980 [UYU87526.1]; KP721_13165 (BglX) [UYU84164.1]; KP721_17220 [UYU84933.1]; KP721_15010 [UYU84515.1]; KP721_22860 [UYU85981.1]; KP721_06970 [UYU87524.1]; KP721_10470 [UYU88182.1]; KP721_23645 [UYU86131.1]; KP721_17150 [UYU84919.1]; KP721_00480 (BglX) [UYU86305.1]
GH13 (6): KP721_18580 [UYU85178.1]; KP721_18570 [UYU85176.1]; KP721_15140 (PulA) [UYU84538.1]; KP721_07695 (PulA) [UYU87659.1]; KP721_05640 [UYU87266.1]; KP721_15135 [UYU84537.1]
GH13+CBM58+GH13 (1): KP721_05670 [UYU87272.1]
GH16 (2): KP721_09945 [UYU88088.1]; KP721_23800 [UYU86160.1]
GH16+GH43 (1): KP721_05740 [UYU87286.1]
GH18 (12): KP721_03575 [UYU86884.1]; KP721_22665 [UYU85944.1]; KP721_03580 [UYU86885.1]; KP721_20375 [UYU85509.1]; KP721_20395 [UYU85513.1]; KP721_02960 [UYU86766.1]; KP721_20345 [UYU85504.1]; KP721_15035 [UYU84520.1]; KP721_06180 [UYU87372.1]; KP721_02750 [UYU86729.1]; KP721_23795 [UYU86159.1]; KP721_21785 [UYU85781.1]
GH20 (14): KP721_10380 [UYU88168.1]; KP721_02810 [UYU86738.1]; KP721_02935 [UYU86761.1]; KP721_13020 [UYU84137.1]; KP721_22380 [UYU85892.1]; KP721_15175 [UYU88650.1]; KP721_01495 [UYU86494.1]; KP721_02905 [UYU86756.1]; KP721_01475 [UYU86491.1]; KP721_20330 [UYU85501.1]; KP721_14340 [UYU84386.1]; KP721_09170 [UYU87939.1]; KP721_06675 [UYU87467.1]; KP721_01480 [UYU86492.1]
GH23 (2): KP721_09710 [UYU88046.1]; KP721_13730 [UYU88639.1]
GH23+CBM50 (1): KP721_21725 [UYU85769.1]
GH25 (1): KP721_05500 [UYU87238.1]
GH27 (2): KP721_12490 [UYU84036.1]; KP721_22590 [UYU85930.1]
GH27+CBM35 (2): KP721_08675 [UYU87843.1]; KP721_08110 [UYU87741.1]
GH28 (8): KP721_08120 (fragment) [UYU87743.1]; KP721_20490 [UYU85530.1]; KP721_08160 [UYU87749.1]; KP721_08130 [UYU88605.1]; KP721_21095 [UYU85645.1]; KP721_07960 [UYU87711.1]; KP721_10620 [UYU88212.1]; KP721_08150 [UYU87747.1]
GH29 (9): KP721_21030 [UYU85632.1]; KP721_23075 [UYU88701.1]; KP721_05825 [UYU87303.1]; KP721_01940 [UYU86578.1]; KP721_01515 [UYU86498.1]; KP721_21945 [UYU88694.1]; KP721_15015 [UYU84516.1]; KP721_03245 [UYU86821.1]; KP721_02925 [UYU88573.1]
GH30 (3): KP721_17210 [UYU84931.1]; KP721_22780 [UYU85966.1]; KP721_22700 [UYU85951.1]
GH31 (5): KP721_14795 [UYU84474.1]; KP721_14790 [UYU84473.1]; KP721_05350 [UYU87209.1]; KP721_17145 [UYU84918.1]; KP721_05860 [UYU87309.1]
GH31+CBM32 (1): KP721_14385 [UYU84395.1]
GH32 (4): KP721_06875 [UYU87507.1]; KP721_14810 [UYU84477.1]; KP721_06880 [UYU88595.1]; KP721_06905 [UYU87512.1]
GH35 (1): KP721_08095 [UYU87738.1]
GH35+CBM32 (2): KP721_05880 [UYU87313.1]; KP721_05585 [UYU87255.1]
GH36 (4): KP721_14560 [UYU84430.1]; KP721_01510 [UYU86497.1]; KP721_23660 [UYU86134.1]; KP721_14570 [UYU84432.1]
GH38 (1): KP721_21350 [UYU85696.1]
GH38+CBM32 (1): KP721_06070 [UYU87351.1]
GH43 (20): KP721_20475 [UYU85527.1]; KP721_01070 [UYU86418.1]; KP721_14135 [UYU84347.1]; KP721_03935 [UYU86953.1]; KP721_23430 [UYU86089.1]; KP721_23445 [UYU86092.1]; KP721_14750 [UYU84466.1]; KP721_14685 [UYU84454.1]; KP721_11335 [UYU88346.1]; KP721_05780 [UYU87294.1]; KP721_05875 [UYU87312.1]; KP721_05735 [UYU87285.1]; KP721_23120 [UYU86029.1]; KP721_00485 [UYU86306.1]; KP721_13400 [UYU88636.1]; KP721_01035 [UYU86411.1]; KP721_23420 [UYU86087.1]; KP721_01025 [UYU86409.1]; KP721_13410 [UYU84207.1]; KP721_14140 [UYU84348.1]
GH43+CBM91 (5): KP721_07970 [UYU87713.1]; KP721_21235 [UYU85673.1]; KP721_13540 [UYU84233.1]; KP721_05835 (fragment) [UYU88592.1]; KP721_23655 [UYU86133.1]
GH43+CBM91+GH43 (1): KP721_05870 [UYU87311.1]
GH43+CBMnc (1): KP721_05845 [UYU87306.1]
GH43+GH106 (1): KP721_23360 [UYU86075.1]
GH43+GH42 (1): KP721_08135 [UYU87744.1]
GH51 (4): KP721_01030 [UYU86410.1]; KP721_05305 [UYU87200.1]; KP721_05865 [UYU87310.1]; KP721_14740 [UYU84464.1]
GH53 (1): KP721_15245 [UYU84556.1]
GH57 (1): KP721_06835 [UYU87499.1]
GH66 (1): KP721_14785 [UYU84472.1]
GH67 (1): KP721_08480 [UYU87808.1]
GH73+CBM50 (1): KP721_04925 [UYU87130.1]
GH76 (10): KP721_17155 [UYU84920.1]; KP721_13375 [UYU84202.1]; KP721_08525 [UYU88607.1]; KP721_00725 [UYU86351.1]; KP721_00540 [UYU86316.1]; KP721_08485 [UYU87809.1]; KP721_13360 [UYU84199.1]; KP721_05985 [UYU87334.1]; KP721_23170 [UYU86039.1]; KP721_06030 [UYU87343.1]
GH78 (5): KP721_21330 [UYU85692.1]; KP721_20485 [UYU85529.1]; KP721_20575 [UYU85544.1]; KP721_10075 [UYU88114.1]; KP721_10080 [UYU88115.1]
GH78+GH33 (1): KP721_20515 [UYU85535.1]
GH84 (1): KP721_02805 [UYU86737.1]
GH88 (4): KP721_23355 [UYU86074.1]; KP721_17385 [UYU84965.1]; KP721_15295 [UYU84566.1]; KP721_13545 [UYU84234.1]
GH89 (3): KP721_00665 [UYU86340.1]; KP721_13060 [UYU84145.1]; KP721_06570 [UYU87447.1]
GH92 (21): KP721_06020 [UYU87341.1]; KP721_06925 [UYU88596.1]; KP721_14575 [UYU84433.1]; KP721_21750 [UYU85774.1]; KP721_13330 [UYU84195.1]; KP721_21770 [UYU85778.1]; KP721_20425 [UYU85519.1]; KP721_21345 [UYU85695.1]; KP721_03280 [UYU86828.1]; KP721_21765 [UYU85777.1]; KP721_21910 [UYU85805.1]; KP721_13345 [UYU84197.1]; KP721_06075 [UYU87352.1]; KP721_11340 [UYU88347.1]; KP721_21250 [UYU85676.1]; KP721_21915 [UYU85806.1]; KP721_11370 [UYU88353.1]; KP721_21245 [UYU85675.1]; KP721_00510 [UYU86311.1]; KP721_21900 [UYU85803.1]; KP721_22420 [UYU85900.1]
GH92+GH92 (1): KP721_23175 [UYU86040.1]
GH95 (5): KP721_06965 [UYU87523.1]; KP721_15170 [UYU84543.1]; KP721_14455 [UYU84409.1]; KP721_20530 [UYU88690.1]; KP721_14365 [UYU84391.1]
GH97 (10): KP721_17120 [UYU84913.1]; KP721_15675 [UYU84639.1]; KP721_18120 [UYU85096.1]; KP721_05830 [UYU87304.1]; KP721_00475 [UYU86304.1]; KP721_05850 [UYU87307.1]; KP721_14415 [UYU84401.1]; KP721_13480 [UYU84221.1]; KP721_05645 [UYU87267.1]; KP721_08470 [UYU87806.1]
GH99 (1): KP721_22400 [UYU85896.1]
GH105 (6): KP721_08025 [UYU87724.1]; KP721_20525 [UYU85537.1]; KP721_21170 [UYU85660.1]; KP721_05725 [UYU87283.1]; KP721_08015 [UYU87722.1]; KP721_23315 [UYU86066.1]
GH105+PL33 (1): KP721_23110 [UYU86027.1]
GH106 (2): KP721_20650 [UYU85559.1]; KP721_08165 [UYU87750.1]
GH109 (2): KP721_02465 [UYU86675.1]; KP721_02505 [UYU86682.1]
GH110 (2): KP721_14430 [UYU84404.1]; KP721_02470 [UYU86676.1]
GH115 (2): KP721_23125 [UYU86030.1]; KP721_13415 [UYU84208.1]
GH116 (1): KP721_23380 [UYU86079.1]
GH123 (1): KP721_04740 [UYU87096.1]
GH125 (3): KP721_06035 [UYU87344.1]; KP721_08530 [UYU87816.1]; KP721_13340 [UYU88634.1]
GH127 (3): KP721_11410 [UYU88361.1]; KP721_20565 [UYU85542.1]; KP721_05785 [UYU87295.1]
GH130 (4): KP721_20420 [UYU85518.1]; KP721_22770 [UYU85964.1]; KP721_06040 [UYU87345.1]; KP721_21240 [UYU85674.1]
GH133 (1): KP721_06845 [UYU87501.1]
GH137+GH2+CBM57+CBM97 (1): KP721_20600 [UYU85549.1]
GH138 (1): KP721_20595 [UYU85548.1]
GH139 (1): KP721_20660 [UYU85561.1]
GH140 (1): KP721_20520 [UYU85536.1]
GH141 (2): KP721_05355 [UYU87210.1]; KP721_20570 [UYU85543.1]
GH143+GH142 (1): KP721_20480 [UYU85528.1]
GH144 (1): KP721_13170 [UYU84165.1]
GH146 (3): KP721_13505 [UYU84226.1]; KP721_05300 [UYU87199.1]; KP721_23365 [UYU86076.1]
GH154 (3): KP721_22800 [UYU85970.1]; KP721_05770 [UYU87292.1]; KP721_23340 [UYU86071.1]
GH159 (1): KP721_23415 [UYU86086.1]
GH163 (1): KP721_20410 [UYU85516.1]
GH171 (1): KP721_11215 [UYU88323.1]
GH182 (1): KP721_23425 [UYU86088.1]
GH195+GH43 (1): KP721_06985 [UYU87527.1]
GHnc (1): KP721_06940 [UYU87518.1]
GT1 (1): KP721_13985 [UYU84317.1]
GT2 (36): KP721_07455 [UYU87614.1]; KP721_23505 [UYU86104.1]; KP721_17505 [UYU84987.1]; KP721_12415 [UYU88544.1]; KP721_12395 (fragment) [UYU88540.1]; KP721_12380 [UYU88537.1]; KP721_01410 [UYU86478.1]; KP721_01380 [UYU86472.1]; KP721_17500 [UYU84986.1]; KP721_00435 [UYU86296.1]; KP721_15880 [UYU84679.1]; KP721_23180 [UYU86041.1]; KP721_23575 [UYU86117.1]; KP721_03045 [UYU86783.1]; KP721_12410 [UYU88543.1]; KP721_15845 [UYU84672.1]; KP721_17585 [UYU85002.1]; KP721_03030 [UYU86780.1]; KP721_23545 [UYU86112.1]; KP721_14070 [UYU84334.1]; KP721_17480 [UYU84982.1]; KP721_19740 [UYU85392.1]; KP721_23535 [UYU86110.1]; KP721_09335 [UYU87971.1]; KP721_19690 [UYU85382.1]; KP721_03035 [UYU86781.1]; KP721_05690 [UYU87276.1]; KP721_15910 [UYU84684.1]; KP721_00225 [UYU86257.1]; KP721_17510 [UYU84988.1]; KP721_19735 [UYU85391.1]; KP721_12900 [UYU84113.1]; KP721_19665 [UYU85377.1]; KP721_17545 [UYU84994.1]; KP721_12390 [UYU88539.1]; KP721_12375 (fragment) [UYU88536.1]
GT2+GTnc (1): KP721_17475 [UYU84981.1]
GT3 (1): KP721_03625 [UYU86894.1]
GT4 (25): KP721_00340 [UYU86278.1]; KP721_23585 [UYU86119.1]; KP721_14025 (fragment) [UYU84325.1]; KP721_23185 [UYU86042.1]; KP721_19670 [UYU85378.1]; KP721_00420 [UYU86293.1]; KP721_17490 [UYU84984.1]; KP721_23225 [UYU86050.1]; KP721_00230 [UYU86258.1]; KP721_02275 [UYU86640.1]; KP721_15865 [UYU84676.1]; KP721_17485 [UYU84983.1]; KP721_06840 [UYU87500.1]; KP721_00220 [UYU86256.1]; KP721_12425 [UYU88546.1]; KP721_02260 [UYU86637.1]; KP721_01385 [UYU86473.1]; KP721_07440 [UYU87611.1]; KP721_00330 [UYU86277.1]; KP721_12435 [UYU88548.1]; KP721_17495 [UYU84985.1]; KP721_23235 [UYU86052.1]; KP721_00345 [UYU86279.1]; KP721_15905 [UYU84683.1]; KP721_23595 [UYU86121.1]
GT5 (1): KP721_06825 (fragment) [UYU87497.1]
GT8 (1): KP721_23550 [UYU86113.1]
GT9 (1): KP721_17460 [UYU84978.1]
GT14 (3): KP721_17535 [UYU84993.1]; KP721_23565 [UYU86116.1]; KP721_23560 (fragment) [UYU86115.1]
GT19 (1): KP721_21700 (LpxB) [UYU85764.1]
GT25 (1): KP721_03050 [UYU86784.1]
GT28 (1): KP721_03845 (MurG) [UYU86936.1]
GT30 (1): KP721_04720 [UYU87092.1]
GT32 (3): KP721_06065 [UYU87350.1]; KP721_23555 [UYU86114.1]; KP721_06060 [UYU87349.1]
GT35 (2): KP721_20070 (GlgP) [UYU85455.1]; KP721_03620 [UYU86893.1]
GT51 (4): KP721_19590 (MtgA) [UYU85365.1]; KP721_10185 [UYU88134.1]; KP721_18420 [UYU85153.1]; KP721_13625 (PbpC) [UYU84248.1]
GT101 (2): KP721_19675 [UYU85379.1]; KP721_12405 [UYU88542.1]
GT119 (2): KP721_01610 (RodA) [UYU86517.1]; KP721_03850 [UYU86937.1]
GT121 (3): KP721_13275 [UYU84186.1]; KP721_17985 [UYU85076.1]; KP721_13315 [UYU84192.1]
GT122 (1): KP721_15860 [UYU84675.1]
GT129 (3): KP721_03040 [UYU86782.1]; KP721_12420 [UYU88545.1]; KP721_23580 [UYU86118.1]
GTnc (6): KP721_23590 [UYU86120.1]; KP721_16515 [UYU84800.1]; KP721_19695 [UYU85383.1]; KP721_12430 [UYU88547.1]; KP721_02270 [UYU86639.1]; KP721_01420 [UYU86480.1]
PL1 (5): KP721_21115 [UYU85649.1]; KP721_21135 [UYU85653.1]; KP721_20465 [UYU85525.1]; KP721_20680 [UYU85564.1]; KP721_21130 [UYU85652.1]
PL8 (3): KP721_17395 [UYU84966.1]; KP721_23105 [UYU88702.1]; KP721_17265 [UYU84942.1]
PL9 (2): KP721_08045 [UYU87728.1]; KP721_07980 [UYU87715.1]
PL10 (1): KP721_01805 (PelA) [UYU86554.1]
PL11 (1): KP721_08020 [UYU87723.1]
PL12 (2): KP721_15300 [UYU84567.1]; KP721_15275 [UYU84562.1]
PL13 (1): KP721_15210 [UYU84549.1]
PL15 (1): KP721_15325 [UYU84572.1]
PL26 (1): KP721_08035 [UYU87726.1]
PL27 (1): KP721_14130 [UYU84346.1]
PL29 (1): KP721_17285 [UYU84946.1]
PL33 (1): KP721_02730 [UYU86725.1]
PL40 (1): KP721_12815 [UYU84099.1]
PL42 (1): KP721_05730 [UYU87284.1]
CE2 (1): KP721_00625 [UYU86333.1]
CE4 (1): KP721_16880 [UYU84868.1]
CE7 (1): KP721_10070 [UYU88113.1]
CE8 (1): KP721_21165 [UYU85659.1]
CE9 (3): KP721_18085 (NagA) [UYU85090.1]; KP721_13070 (NagA) [UYU84147.1]; KP721_18080 (NagA) [UYU85089.1]
CE11 (1): KP721_07870 [UYU87693.1]
CE12 (1): KP721_08145 [UYU87746.1]
CE12+CE12 (1): KP721_08030 [UYU87725.1]
CE12+CE8 (1): KP721_21160 [UYU85658.1]
CE19 (1): KP721_20495 [UYU85531.1]
CE20 (9): KP721_21255 [UYU85677.1]; KP721_14600 [UYU84438.1]; KP721_06975 [UYU87525.1]; KP721_14375 [UYU84393.1]; KP721_13025 [UYU84138.1]; KP721_01490 [UYU88560.1]; KP721_00615 [UYU86331.1]; KP721_14565 [UYU84431.1]; KP721_20655 [UYU85560.1]
CEnc (2): KP721_12970 [UYU84127.1]; KP721_07995 [UYU87718.1]
CBM6 (1): KP721_12825 (fragment) [UYU88630.1]
CBM20+CBM20+GH77 (1): KP721_00410 [UYU86291.1]
CBM32 (7): KP721_21050 [UYU85636.1]; KP721_03255 [UYU86823.1]; KP721_21515 [UYU85729.1]; KP721_22835 [UYU85977.1]; KP721_19050 [UYU85265.1]; KP721_22830 [UYU85976.1]; KP721_15420 [UYU84591.1]
CBM50 (2): KP721_19295 [UYU85310.1]; KP721_22090 [UYU85839.1]
CBM50+CBM50+CBM50 (1): KP721_08825 [UYU87871.1]
CBM51+GH27 (1): KP721_13050 [UYU84143.1]
CBM93+GH33 (1): KP721_01500 [UYU86495.1]
CBMnc (9): KP721_23460 [UYU86095.1]; KP721_18015 [UYU85082.1]; KP721_00260 [UYU86264.1]; KP721_02495 [UYU86680.1]; KP721_06955 [UYU87521.1]; KP721_02355 [UYU86656.1]; KP721_02500 [UYU86681.1]; KP721_03700 [UYU86909.1]; KP721_02365 [UYU86658.1]

Together, these records describe Bacteroides thetaiotaomicron VPI-5482A.